Aromatic amino acid biosynthesis in Chromohalobacter salexigens DSM 3043

Genome GCF_000055785.1 (Gammaproteobacteria); 17 of 23 orthologous groups present.

- AroG1, 3-deoxy-D-arabino-heptulosonate 7-phosphate (DAHP) synthase (COG0722; EC 2.5.1.54): CSAL_RS03035 (WP_011505896.1, 356 aa), CSAL_RS08275 (WP_011506924.1, 359 aa)
- AroB, 3-dehydroquinate synthetase (COG0337; EC 4.2.3.4): CSAL_RS03165 (WP_011505922.1, 370 aa)
- AroQ, 3-dehydroquinate dehydratase (COG0757; EC 4.2.1.10): CSAL_RS01475 (WP_011505603.1, 143 aa), CSAL_RS11615 (WP_011507579.1, 145 aa)
- AroE, Shikimate 5-dehydrogenase (COG0169; EC 1.1.1.25): CSAL_RS01470 (WP_011505602.1, 288 aa), CSAL_RS14485 (WP_011508154.1, 271 aa)
- AroK, Shikimate kinase (COG0703; EC 2.7.1.71): CSAL_RS03160 (WP_011505921.1, 180 aa)
- AroA, 5-enolpyruvylshikimate-3-phosphate synthase (COG0128; EC 2.5.1.19): CSAL_RS11030 (WP_011507462.1, 750 aa)
- AroC, Chorismate synthase (COG0082; EC 4.2.3.5): CSAL_RS12510 (WP_011507759.1, 361 aa)
- PheA, Chorismate mutase (COG1605; EC 5.4.99.5): CSAL_RS11035 (WP_043559462.1, 368 aa)
- PheA2, Prephenate dehydratase (COG0077; EC 4.2.1.51): CSAL_RS11035 (WP_043559462.1, 368 aa)
- TyrA, Prephenate dehydrogenase (COG0287; EC 1.3.1.12): CSAL_RS11030 (WP_011507462.1, 750 aa)
- TrpE, Anthranilate/para-aminobenzoate synthases component I (COG0147): CSAL_RS11815 (WP_035412303.1, 495 aa), CSAL_RS12300 (WP_011507717.1, 448 aa), CSAL_RS17300 (WP_011507985.1, 629 aa)
- PabA, Anthranilate/para-aminobenzoate synthase component II (glutamine amidotransferase) (COG0512): CSAL_RS11810 (WP_011507617.1, 195 aa), CSAL_RS13630 (WP_011507986.1, 205 aa)
- TrpD, Anthranilate phosphoribosyltransferase glycosyltransferase domain (COG0547; EC 2.4.2.18): CSAL_RS11805 (WP_011507616.1, 343 aa)
- TrpF, Phosphoribosylanthranilate isomerase (COG0135; EC 5.3.1.24): CSAL_RS06410 (WP_011506561.1, 211 aa)
- TrpC, Indole-3-glycerol phosphate synthase (COG0134; EC 4.1.1.48): CSAL_RS11800 (WP_011507615.1, 270 aa)
- TrpA, Tryptophan synthase alpha chain (COG0159; EC 4.2.1.20): CSAL_RS06420 (WP_011506563.1, 271 aa)
- TrpB, Tryptophan synthase beta chain (COG0133; EC 4.2.1.20): CSAL_RS06415 (WP_050934568.1, 395 aa)
Not found in this genome: AroGA (COG2876), AroG2 (COG3200), AroD (COG0710), AroK2 (COG1685), AroH (COG4401), TrpB2 (COG1350)
